EMBL GEMs Sulfitobacter noctilucicola NB 77: Carbohydrates and related molecules
Organism: Sulfitobacter noctilucicola NB 77
7 reactions and 5 genes.
The model file names no subsystems; reactions are grouped by the subsystem or pathway that their identifiers have in BiGG, VMH, KEGG or MetaCyc, so a group may be only a fragment of its pathway.

1. Aldehyde dehydrogenase  propanal  NAD
   H2O + Nicotinamide adenine dinucleotide + Propanal → 2 H+ + Nicotinamide adenine dinucleotide - reduced + Propionate (n-C3:0)  (cytosol)
   Genes: WP_025055613.1

2. Aldehyde dehydrogenase  aminoacetaldehyde  NAD
   H2O + Nicotinamide adenine dinucleotide + Aminoacetaldehyde → Glycine + H+ + Nicotinamide adenine dinucleotide - reduced  (cytosol)
   Genes: WP_025055613.1

3. FORAMD, EC 3.5.1.49
   H2O + Formamide → Formate + Ammonium  (cytosol)
   Genes: WP_025053700.1 or WP_025055386.1

4. Galactarate dehydratase, EC 4.2.1.42
   D Galactarate → H2O + 5 Dehydro 4 deoxy D glucarate  (cytosol)
   Genes: WP_025055343.1

5. 5 dehydro 4 deoxyglucarate aldolase, EC 4.1.2.20
   5 Dehydro 4 deoxy D glucarate → Pyruvate + 2 Hydroxy 3 oxopropanoate  (cytosol)

6. 2 hydroxy 3 oxopropionate reductase  NAD, EC 1.1.1, 1.1.1.60
   (R)-Glycerate + Nicotinamide adenine dinucleotide ⇌ H+ + Nicotinamide adenine dinucleotide - reduced + 2 Hydroxy 3 oxopropanoate  (cytosol)
   Genes: WP_025053703.1

7. Inositol catabolic reactions  lumped
   ATP + 2-Inosose → ADP + Dihydroxyacetone phosphate + 2 H+ + Malonate semialdehyde  (cytosol)

Genes: WP_025055613.1, WP_025053700.1, WP_025055386.1, WP_025055343.1, WP_025053703.1